Organism: Hymenobacter glacialis. Proteins placed by automatic annotation (unreviewed entries).

Member: anhydro-N-acetylmuramic acid kinase (EC 2.7.1.170). Genes: anmK (BEN48_14225, A0A1G1T4F4)
  1,6-anhydro-N-acetyl-beta-muramate + ATP + H2O = N-acetyl-D-muramate 6-phosphate + ADP + H(+) [RHEA:24952]

Pathway: 1,6-anhydro-N-acetylmuramate degradation (amino-sugar metabolism) in Hymenobacter glacialis.
